Cyanoamino acid metabolism - Rahnella aquatilis CIP 78.65 = ATCC 33071
KEGG pathway raq00460
Organism: Rahnella aquatilis CIP 78.65 = ATCC 33071 (Prokaryotes > Bacteria > Enterobacteria > Rahnella)
Projected from a reference pathway through KEGG orthologs, so not all of it need apply to this organism.
Class: Metabolism > Metabolism of other amino acids

## Reactions
  L-Asparagine => L-Aspartate. L-Asparagine + H2O <=> L-Aspartate + Ammonia (R00485, EC 3.5.1.1). Catalysed by L-asparaginase: Rahaq2_2186; L-asparaginase / beta-aspartyl-peptidase: Rahaq2_1462.
  3-Cyano-L-alanine => gamma-Glutamyl-beta-cyanoalanine. 3-Cyano-L-alanine + L-Glutamate <=> gamma-Glutamyl-beta-cyanoalanine + H2O (R03970, EC 2.3.2.2). Catalysed by gamma-glutamyltranspeptidase / glutathione hydrolase: Rahaq2_3466.
  3-Aminopropiononitrile => gamma-Glutamyl-beta-aminopropiononitrile. 3-Aminopropiononitrile + L-Glutamate <=> gamma-Glutamyl-beta-aminopropiononitrile + H2O (R03971, EC 2.3.2.2). Catalysed by gamma-glutamyltranspeptidase / glutathione hydrolase: Rahaq2_3466.
  Dhurrin => (S)-4-Hydroxymandelonitrile. Dhurrin + H2O <=> (S)-4-Hydroxymandelonitrile + beta-D-Glucose (R10035, EC 3.2.1.21). Catalysed by beta-glucosidase: Rahaq2_0584, Rahaq2_2118.
  Glycine <=> L-Serine. 5,10-Methylenetetrahydrofolate + Glycine + H2O <=> Tetrahydrofolate + L-Serine (R00945, EC 2.1.2.1). Catalysed by glycine hydroxymethyltransferase: Rahaq2_1097.
  Prunasin => Mandelonitrile. Prunasin + H2O <=> Mandelonitrile + D-Glucose (R02558, EC 3.2.1.21). Catalysed by beta-glucosidase: Rahaq2_0584, Rahaq2_2118.
  Amygdalin => Prunasin. Prunasin + D-Glucose <=> Amygdalin + H2O (R02985, EC 3.2.1.21). Catalysed by beta-glucosidase: Rahaq2_0584, Rahaq2_2118.
  Lotaustralin => (2R)-2-Hydroxy-2-methylbutanenitrile. Lotaustralin + H2O <=> (2R)-2-Hydroxy-2-methylbutanenitrile + beta-D-Glucose (R10039, EC 3.2.1.21). Catalysed by beta-glucosidase: Rahaq2_0584, Rahaq2_2118.
  Linamarin => Acetone cyanohydrin. Linamarin + H2O <=> Acetone cyanohydrin + beta-D-Glucose (R10040, EC 3.2.1.21). Catalysed by beta-glucosidase: Rahaq2_0584, Rahaq2_2118.
